L-arabinose degradation via L-ribulose in Hymenobacter metallilatus

Class: Carbohydrate degradation. Proteins placed by automatic annotation (unreviewed entries).

Sub-pathway: D-xylulose 5-phosphate from L-arabinose (bacterial route)
Step 1 of 3: L-arabinose isomerase (EC 5.3.1.4). Genes: araA (EI290_08195, A0A428JN10)
  beta-L-arabinopyranose = L-ribulose [RHEA:14821]
Step 2 of 3: ribulokinase (EC 2.7.1.16). Genes: araB (EI290_08205, A0A3R9MA69)
  L-ribulose + ATP = L-ribulose 5-phosphate + ADP + H(+) [RHEA:22072]
  D-ribulose + ATP = D-ribulose 5-phosphate + ADP + H(+) [RHEA:17601]
